Cofactor and Prosthetic Group Biosynthesis in Chloroflexus aggregans DSM 9485
Subsystem of EMBL GEMs Chloroflexus aggregans DSM 9485, a genome-scale metabolic model of Chloroflexus aggregans DSM 9485. It holds 114 reactions and 94 genes.
The model file names no subsystems; reactions are grouped by the subsystem or pathway that their identifiers have in BiGG, VMH, KEGG or MetaCyc, so a group may be only a fragment of its pathway.

1. 4-amino-4-deoxychorismate synthase (ADCS), EC 2.6.1.85
   Chorismate + L-Glutamine => 4-amino-4-deoxychorismate + L-Glutamate  (cytosol)

2. 4-aminobenzoate synthase (ADCL), EC 4.1.3.38
   4-amino-4-deoxychorismate => 4-Aminobenzoate + H+ + Pyruvate  (cytosol)
   Genes: WP_015940591.1

3. 1-deoxy-D-xylulose 5-phosphate synthase (DXPS), EC 2.2.1.7
   Glyceraldehyde 3-phosphate + H+ + Pyruvate => CO2 + 1-deoxy-D-xylulose 5-phosphate  (cytosol)

4. Pyridoxine 5'-phosphate synthase (PDX5PS)
   1-deoxy-D-xylulose 5-phosphate + NAD+ + O-Phospho-4-hydroxy-L-threonine => CO2 + H+ + 2 H2O + NADH + Pyridoxine 5'-phosphate + Phosphate  (cytosol)

5. Pyridoxine 5'-phosphate oxidase (PDX5POi), EC 1.4.3.5
   O2 + Pyridoxine 5'-phosphate => Hydrogen peroxide + Pyridoxal 5'-phosphate  (cytosol)
   Genes: WP_012615644.1 or WP_015941942.1

6. D-alanine transaminase (ALATA_D2)
   D-Alanine + Pyridoxal 5'-phosphate => Pyridoxamine 5'-phosphate + Pyruvate  (cytosol)
   Genes: WP_012616554.1 or WP_015942155.1

7. Hypothetical enyme (HYPOE), EC 3.1.3.74
   H2O + Pyridoxamine 5'-phosphate => Phosphate + Pyridoxamine  (cytosol)
   Genes: WP_012615451.1

8. Pyridoxamine 5'-phosphate oxidase (PYAM5PO), EC 1.4.3.5
   H2O + O2 + Pyridoxamine 5'-phosphate => Hydrogen peroxide + Ammonium + Pyridoxal 5'-phosphate  (cytosol)
   Genes: WP_012615644.1 or WP_015941942.1

9. Alanine transaminase (ALATA_L2)
   L-Alanine + Pyridoxal 5'-phosphate => Pyridoxamine 5'-phosphate + Pyruvate  (cytosol)
   Genes: WP_012616554.1 or WP_015942155.1

10. Pyridoxal 5-phosphate phosphatase (PYDXPP), EC 3.1.3.74
   H2O + Pyridoxal 5'-phosphate => Phosphate + Pyridoxal  (cytosol)
   Genes: WP_012615451.1

11. Pyridoxal kinase (PYDXK), EC 2.7.1.35
   ATP + Pyridoxal => ADP + H+ + Pyridoxal 5'-phosphate  (cytosol)

12. Pyridoxine 5-phosphate phosphatase (PDXPP), EC 3.1.3.74
   H2O + Pyridoxine 5'-phosphate => Phosphate + Pyridoxine  (cytosol)
   Genes: WP_012615451.1

13. Dihydrofolate synthase (DHFS), EC 6.3.2.17
   ATP + Dihydropteroate + L-Glutamate => ADP + 7,8-Dihydrofolate + H+ + Phosphate  (cytosol)
   Genes: WP_015941809.1

14. Dihydrofolate reductase (DHFR), EC 1.5.1.3
   7,8-Dihydrofolate + H+ + NADPH <=> NADP+ + 5,6,7,8-Tetrahydrofolate  (cytosol)

15. Glutamyl-tRNA synthetase (GLUTRS), EC 6.1.1.24
   ATP + L-Glutamate + TRNA (Glu) => AMP + L-Glutamyl-tRNA(Glu) + Diphosphate  (cytosol)
   Genes: WP_015941011.1

16. Glutamyl-tRNA reductase (GLUTRR), EC 1.2.1.70
   L-Glutamyl-tRNA(Glu) + H+ + NADPH => L-Glutamate 1-semialdehyde + NADP+ + TRNA (Glu)  (cytosol)
   Genes: WP_012616560.1

17. Glutamate-1-semialdehyde aminotransferase (G1SAT), EC 5.4.3.8
   L-Glutamate 1-semialdehyde <=> 5-Amino-4-oxopentanoate  (cytosol)
   Genes: WP_012616134.1 or WP_012616565.1

18. Porphobilinogen synthase (PPBNGS), EC 4.2.1.24
   2 5-Amino-4-oxopentanoate => H+ + 2 H2O + Porphobilinogen  (cytosol)
   Genes: WP_012616563.1

19. Hydroxymethylbilane synthase (HMBS), EC 4.3.1.8
   H2O + 4 Porphobilinogen => Hydroxymethylbilane + 4 Ammonium  (cytosol)
   Genes: WP_012616561.1

20. Uroporphyrinogen-III synthase (UPP3S), EC 4.2.1.75
   Hydroxymethylbilane => H2O + Uroporphyrinogen III  (cytosol)
   Genes: WP_012616535.1 or WP_012616562.1

21. Uroporphyrinogen methyltransferase (UPP3MT), EC 2.1.1.107
   2 S-Adenosyl-L-methionine + Uroporphyrinogen III => 2 S-Adenosyl-L-homocysteine + Dihydrosirohydrochlorin + H+  (cytosol)
   Genes: WP_012616535.1

22. Sirohydrochlorin dehydrogenase (NAD) (SHCHD2), EC 1.3.1.76
   Dihydrosirohydrochlorin + NAD+ => H+ + NADH + Sirohydrochlorin  (cytosol)
   Genes: WP_012616535.1

23. Sirohydrochlorin ferrochelatase (SHCHF), EC 4.99.1.4
   Fe2+ + Sirohydrochlorin => 3 H+ + Siroheme  (cytosol)
   Genes: WP_012616535.1

24. SHCHD3
   Dihydrosirohydrochlorin + NAD+ => H+ + NADH + Sirohydrochlorin 2  (cytosol)
   Genes: WP_012616535.1

25. Uroporphyrinogen decarboxylase (uroporphyrinogen III) (UPPDC1), EC 4.1.1.37
   4 H+ + Uroporphyrinogen III => 4 CO2 + Coproporphyrinogen III  (cytosol)
   Genes: WP_012616564.1

26. Coproporphyrinogen oxidase (O2 required) (CPPPGO), EC 1.3.3.3
   Coproporphyrinogen III + 2 H+ + O2 => 2 CO2 + 2 H2O + Protoporphyrinogen IX  (cytosol)
   Genes: WP_012616566.1 or WP_015942243.1

27. Protoporphyrinogen oxidase (aerobic) (PPPGO), EC 1.3.3.4
   1.5 O2 + Protoporphyrinogen IX => 3 H2O + Protoporphyrin  (cytosol)
   Genes: WP_015941173.1 or WP_041471047.1

28. Ferrochelatase (FCLT), EC 4.99.1.1
   Fe2+ + Protoporphyrin => 2 H+ + Protoheme  (cytosol)

29. Heme O synthase (HEMEOS), EC 2.5.1.-
   Farnesyl diphosphate + H2O + Protoheme => Heme O + Diphosphate  (cytosol)
   Genes: WP_015942343.1

30. Oxygen Independent coproporphyrinogen-III oxidase (CPPPGO2), EC 1.3.99.22
   2 S-Adenosyl-L-methionine + Coproporphyrinogen III => 2 CO2 + 2 5'-Deoxyadenosine + 2 L-Methionine + Protoporphyrinogen IX  (cytosol)
   Genes: WP_015942059.1

31. 5'-deoxyadenosine nuclosidase (5DOAN)
   5'-Deoxyadenosine + H2O => 5'-deoxyribose + Adenine  (cytosol)

32. O-Phospho-4-hydroxy-L-threonine:2-oxoglutarate aminotransferase (OHPBAT), EC 2.6.1.52
   L-Glutamate + 2-Oxo-3-hydroxy-4-phosphobutanoate <=> 2-Oxoglutarate + O-Phospho-4-hydroxy-L-threonine  (cytosol)
   Genes: WP_015941174.1

33. Aspartate 1-decarboxylase (ASP1DC), EC 4.1.1.15
   L-Aspartate + H+ => Beta-Alanine + CO2  (cytosol)
   Genes: WP_041470382.1

34. Pantothenate synthase (PANTS), EC 6.3.2.1
   Beta-Alanine + ATP + (R)-Pantoate => AMP + H+ + (R)-Pantothenate + Diphosphate  (cytosol)
   Genes: WP_015940428.1 or WP_015941632.1

35. Pantothenate kinase (PNTK), EC 2.7.1.33
   ATP + (R)-Pantothenate => D-4'-Phosphopantothenate + ADP + H+  (cytosol)
   Genes: WP_012616656.1 or WP_015941255.1

36. Phosphopantothenate-cysteine ligase (PPNCL2), EC 6.3.2.5
   D-4'-Phosphopantothenate + CTP + L-Cysteine => N-((R)-4-Phosphopantothenoyl)-L-cysteine + CMP + H+ + Diphosphate  (cytosol)
   Genes: WP_012615475.1

37. Phosphopantothenoylcysteine decarboxylase (PPCDC), EC 4.1.1.36
   N-((R)-4-Phosphopantothenoyl)-L-cysteine + H+ => CO2 + Pantetheine 4'-phosphate  (cytosol)
   Genes: WP_012615475.1

38. Pantetheine-phosphate adenylyltransferase (PTPATi), EC 2.7.7.3
   ATP + H+ + Pantetheine 4'-phosphate => Dephospho-CoA + Diphosphate  (cytosol)
   Genes: WP_015941707.1

39. Dephospho-CoA kinase (DPCOAK), EC 2.7.1.24
   ATP + Dephospho-CoA => ADP + CoA + H+  (cytosol)
   Genes: WP_012616691.1

40. L-aspartate oxidase (ASPO3)
   L-Aspartate + Ubiquinone-8 => H+ + Iminoaspartate + Ubiquinol-8  (cytosol)
   Genes: WP_015940532.1

41. Quinolinate synthase (QULNS), EC 2.5.1.72
   Dihydroxyacetone phosphate + Iminoaspartate => 2 H2O + Phosphate + Quinolinate  (cytosol)
   Genes: WP_015940531.1

42. Nicotinate-nucleotide diphosphorylase (carboxylating) (NNDPR), EC 2.4.2.19
   2 H+ + 5-Phospho-alpha-D-ribose 1-diphosphate + Quinolinate => CO2 + Nicotinate D-ribonucleotide + Diphosphate  (cytosol)
   Genes: WP_015940533.1

43. L-aspartate oxidase (ASPO5), EC 1.5.99
   L-Aspartate + Fumarate => H+ + Iminoaspartate + Succinate  (cytosol)
   Genes: WP_015940532.1

44. L-aspartate oxidase (ASPO6), EC 1.4.3.16
   L-Aspartate + O2 => H+ + Hydrogen peroxide + Iminoaspartate  (cytosol)
   Genes: WP_015940532.1

45. Biotin synthase (BTS3r), EC 2.8.1.6
   Dethiobiotin + 2 Sulfur <=> Biotin + Hydrogen sulfide  (cytosol)

46. Cyclic pyranopterin monophosphate synthase (CPMPS), EC 4.1.99.18
   GTP + H2O => Cyclic pyranopterin monophosphate + Diphosphate  (cytosol)
   Genes: WP_015941220.1 and WP_015941560.1

47. Molybdopterin synthase (MPTS)
   Cyclic pyranopterin monophosphate + Cu2+ + 2 MoaD Protein with thiocarboxylate => 5 H+ + 2 MoaD Protein with carboxylate + Molybdopterin  (cytosol)
   Genes: WP_015940346.1 and WP_015940347.1

48. Molybdopterin synthase sulfurylase (MPTSS)
   ATP + H+ + MoaD Protein with carboxylate => MoaD Protein with bound AMP + Diphosphate  (cytosol)

49. MoaD sulfuration (nadh, assumed) (MOADSUx)
   IscS with bound sulfur + MoaD Protein with bound AMP + NADH => AMP + IscS sulfur acceptor protein + MoaD Protein with thiocarboxylate + NAD+  (cytosol)
   Genes: WP_015940347.1 and WP_015940693.1

50. ISC Cysteine desulfuration (ICYSDS)
   L-Cysteine + IscS sulfur acceptor protein => L-Alanine + IscS with bound sulfur  (cytosol)
   Genes: WP_015940693.1

51. ISC [2Fe-2S] regeneration (I2FE2SR)
   [2Fe-1S] desulfurated iron-sulfur cluster + IscS with bound sulfur + IscU scaffold protein => 4 H+ + IscS sulfur acceptor protein + IscU with bound [2Fe-2S] cluster  (cytosol)
   Genes: WP_012616241.1 and WP_015940693.1

52. ISC [2Fe-2S] Synthesis II (I2FE2SS2)
   FADH2 + 2 Fe2+ + 2 IscS with bound sulfur + IscU with bound [2Fe-2S] cluster => FAD + 6 H+ + 2 IscS sulfur acceptor protein + IscU with two bound [2Fe-2S] clusters  (cytosol)
   Genes: WP_012616241.1 and WP_015940693.1

53. ISC [4Fe-4S] Reduction (I4FE4SR)
   FADH2 + 2 H+ + IscU with two bound [2Fe-2S] clusters => FAD + IscU with bound [4Fe-4S] cluster  (cytosol)
   Genes: WP_012616241.1 or (WP_012616241.1 and WP_015940693.1)

54. ISC [4Fe-4S] Transfer (I4FE4ST)
   4 H+ + IscU with bound [4Fe-4S] cluster => [4Fe-4S] iron-sulfur cluster + IscU scaffold protein  (cytosol)
   Genes: WP_012616241.1 and WP_015940693.1

55. Iron-sulfur cluster damage (peroxide, spontaneous) (FESD1s)
   2 [4Fe-4S] iron-sulfur cluster + 2 H+ + Hydrogen peroxide => 2 [3Fe-4S] damaged iron-sulfur cluster + 2 Fe3+ + 2 H2O  (cytosol)
   Genes: none (spontaneous)

56. Iron-sulfur cluster repair (FESR)
   [3Fe-4S] damaged iron-sulfur cluster + Fe2+ => [4Fe-4S] iron-sulfur cluster  (cytosol)

57. Lipoate synthase (LIPOS)
   [4Fe-4S] iron-sulfur cluster + 2 S-Adenosyl-L-methionine + H+ + NAD+ + Octanoate (protein bound) => [2Fe-2S] iron-sulfur cluster + 2 5'-Deoxyadenosine + 2 Fe2+ + Lipoate (protein bound) + 2 L-Methionine + NADH  (cytosol)
   Genes: WP_012616403.1

58. Biotin synthase (BTS5)
   [2Fe-2S] iron-sulfur cluster + S-Adenosyl-L-methionine + Dethiobiotin => [2Fe-1S] desulfurated iron-sulfur cluster + Biotin + 5'-Deoxyadenosine + H+ + L-Methionine  (cytosol)

59. ISC [2Fe-2S] Transfer (I2FE2ST)
   4 H+ + IscU with bound [2Fe-2S] cluster => [2Fe-2S] iron-sulfur cluster + IscU scaffold protein  (cytosol)
   Genes: WP_012616241.1 and WP_015940693.1

60. Molybdopterin adenylyltransferase (MPTAT), EC 2.7.7.75
   ATP + H+ + Molybdopterin => Adenylated molybdopterin + Diphosphate  (cytosol)
   Genes: WP_015941854.1

61. Bis-molybdenum cofactor synthase (BMOCOS)
   Molybdenum cofactor + Adenylated molybdopterin => AMP + Bis-molybdenum cofactor + Cu2+  (cytosol)
   Genes: WP_015940321.1

62. Bis-molybdopterin guanine dinucleotide synthase (single GDP) (BMOGDS1)
   Bis-molybdenum cofactor + GTP + H+ => Bis-molybdopterin mono-guanine dinucleotide + Diphosphate  (cytosol)
   Genes: WP_012616626.1

63. Bis-molybdopterin guanine dinucleotide synthase (BMOGDS2)
   Bis-molybdopterin mono-guanine dinucleotide + GTP + H+ => Bis-molybdopterin guanine dinucleotide + Diphosphate  (cytosol)
   Genes: WP_012616626.1

64. Molybdenum cofactor synthase (MOCOS)
   2 H+ + Molybdate + Adenylated molybdopterin => AMP + Cu2+ + H2O + Molybdenum cofactor  (cytosol)
   Genes: WP_015940321.1

65. 3,4-Dihydroxy-2-butanone-4-phosphate synthase (DB4PS), EC 4.1.99.12
   D-Ribulose 5-phosphate => 3,4-dihydroxy-2-butanone 4-phosphate + Formate + H+  (cytosol)
   Genes: WP_012616571.1 or WP_015941367.1

66. Riboflavin synthase (RBFSa), EC 2.5.1.78
   4-(1-D-Ribitylamino)-5-aminouracil + 3,4-dihydroxy-2-butanone 4-phosphate => 6,7-Dimethyl-8-(1-D-ribityl)lumazine + 2 H2O + Phosphate  (cytosol)
   Genes: WP_015941368.1 or (WP_015941366.1 and WP_015941368.1)

67. Riboflavin synthase (RBFSb), EC 2.5.1.9
   2 6,7-Dimethyl-8-(1-D-ribityl)lumazine => 4-(1-D-Ribitylamino)-5-aminouracil + Riboflavin  (cytosol)
   Genes: WP_015941368.1 or (WP_015941366.1 and WP_015941368.1)

68. Riboflavin kinase (RBFK), EC 2.7.1.26
   ATP + Riboflavin => ADP + FMN + H+  (cytosol)
   Genes: WP_015942450.1

69. FMN adenylyltransferase (FMNAT), EC 2.7.7.2
   ATP + FMN + H+ => FAD + Diphosphate  (cytosol)
   Genes: WP_015942450.1

70. FMN reductase (FMNRx), EC 1.5.1.42
   FMN + H+ + NADH => Reduced FMN + NAD+  (cytosol)
   Genes: WP_015941499.1

71. Erythrose 4-phosphate dehydrogenase (E4PD), EC 1.2.1.72
   D-Erythrose 4-phosphate + H2O + NAD+ <=> 4-Phospho-D-erythronate + 2 H+ + NADH  (cytosol)
   Genes: WP_015942407.1

72. Erythronate 4-phosphate (4per) dehydrogenase (PERD), EC 1.1.1.290
   4-Phospho-D-erythronate + NAD+ <=> H+ + NADH + 2-Oxo-3-hydroxy-4-phosphobutanoate  (cytosol)
   Genes: WP_015942303.1

73. GDP diphosphokinase (GDPDPK), EC 2.7.6.5
   ATP + GDP => AMP + H+ + Guanosine 3',5'-bis(diphosphate)  (cytosol)
   Genes: WP_015941259.1

74. Guanosine-3',5'-bis(diphosphate) 3'-diphosphatase (PPGPPDP), EC 3.1.7.2
   H2O + Guanosine 3',5'-bis(diphosphate) => GDP + Diphosphate  (cytosol)
   Genes: WP_012616143.1 or WP_012616291.1

75. Glutathione oxidoreductase (GTHOr), EC 1.8.1.7
   Oxidized glutathione + H+ + NADPH <=> 2 Reduced glutathione + NADP+  (cytosol)

76. GTP cyclohydrolase I (GTPCI), EC 3.5.4.16
   GTP + H2O => 2-Amino-4-hydroxy-6-(erythro-1,2,3-trihydroxypropyl)dihydropteridine triphosphate + Formate + H+  (cytosol)
   Genes: WP_012615336.1

77. Dihydroneopterin triphosphate pyrophosphatase (DNTPPA), EC 3.6.1.67
   2-Amino-4-hydroxy-6-(erythro-1,2,3-trihydroxypropyl)dihydropteridine triphosphate + H2O => Dihydroneopterin monophosphate + H+ + Diphosphate  (cytosol)
   Genes: WP_012615734.1 or WP_012615813.1 or WP_041470611.1

78. Dihydroneopterin monophosphate dephosphorylase (DNMPPA), EC 3.6.1.-
   Dihydroneopterin monophosphate + H2O => Dihydroneopterin + Phosphate  (cytosol)
   Genes: WP_012615734.1 or WP_012616192.1 or WP_041470611.1

79. GTP cyclohydrolase II (25drapp) (GTPCII2), EC 3.5.4.25
   GTP + 3 H2O => 2,5-Diamino-6-(ribosylamino)-4-(3H)-pyrimidinone 5'-phosphate + Formate + 2 H+ + Diphosphate  (cytosol)
   Genes: WP_015941367.1

80. Diaminohydroxyphosphoribosylaminopryrimidine deaminase (25drapp) (DHPPDA2), EC 3.5.4.26
   2,5-Diamino-6-(ribosylamino)-4-(3H)-pyrimidinone 5'-phosphate + H+ + H2O => 5-Amino-6-(5'-phosphoribosylamino)uracil + Ammonium  (cytosol)
   Genes: WP_015941365.1

81. 5-amino-6-(5-phosphoribosylamino)uracil reductase (APRAUR), EC 1.1.1.193
   5-Amino-6-(5'-phosphoribosylamino)uracil + H+ + NADPH => 5-Amino-6-(5'-phosphoribitylamino)uracil + NADP+  (cytosol)
   Genes: WP_012616504.1 or WP_015940969.1 or WP_015941365.1

82. Pyrimidine phosphatase (PMDPHT), EC 3.1.3.-
   5-Amino-6-(5'-phosphoribitylamino)uracil + H2O => 4-(1-D-Ribitylamino)-5-aminouracil + Phosphate  (cytosol)

83. GTP diphosphokinase (GTPDPK), EC 2.7.6.5
   ATP + GTP => AMP + Guanosine 3'-diphosphate 5'-triphosphate + H+  (cytosol)
   Genes: WP_015941259.1

84. Guanosine 3'-diphosphate 5'-triphosphate 3'-diphosphatase (GDPTPDP), EC 3.1.7.2
   Guanosine 3'-diphosphate 5'-triphosphate + H2O => GTP + Diphosphate  (cytosol)
   Genes: WP_012616291.1

85. Hydroxyethylthiazole kinase (HETZK), EC 2.7.1.50
   4-Methyl-5-(2-hydroxyethyl)-thiazole + ATP => 4-Methyl-5-(2-phosphoethyl)-thiazole + ADP + H+  (cytosol)
   Genes: WP_015941871.1

86. Thiamine-phosphate diphosphorylase (TMPPP), EC 2.5.1.3
   2-Methyl-4-amino-5-hydroxymethylpyrimidine diphosphate + 4-Methyl-5-(2-phosphoethyl)-thiazole + H+ => Diphosphate + Thiamin monophosphate  (cytosol)
   Genes: WP_015941872.1 or WP_015941873.1

87. Thiamine-phosphate kinase (TMPK), EC 2.7.4.16
   ATP + Thiamin monophosphate => ADP + Thiamine diphosphate  (cytosol)

88. Thiamin pyrophosphatase (TDP), EC 3.6.1.15
   H2O + Thiamine diphosphate => H+ + Phosphate + Thiamin monophosphate  (cytosol)
   Genes: WP_012616309.1

89. Hydroxymethylpyrimidine kinase (ATP) (HMPK1), EC 2.7.1.49
   4-Amino-5-hydroxymethyl-2-methylpyrimidine + ATP => 4-Amino-2-methyl-5-phosphomethylpyrimidine + ADP + H+  (cytosol)
   Genes: WP_012615727.1 or WP_015941873.1

90. Phosphomethylpyrimidine kinase (PMPK), EC 2.7.4.7
   4-Amino-2-methyl-5-phosphomethylpyrimidine + ATP => 2-Methyl-4-amino-5-hydroxymethylpyrimidine diphosphate + ADP  (cytosol)
   Genes: WP_015941873.1

91. 2-Methyl-4-amino-5-hydroxymethylpyrimidine diphosphatase (2MAHMP)
   2-Methyl-4-amino-5-hydroxymethylpyrimidine diphosphate + H2O => 4-Amino-2-methyl-5-phosphomethylpyrimidine + H+ + Phosphate  (cytosol)
   Genes: WP_012616309.1

92. Isochorismate synthase (ICHORS), EC 5.4.4.2
   Chorismate <=> Isochorismate  (cytosol)
   Genes: WP_012615533.1

93. Isopentenyl-diphosphate D-isomerase (IPDDI), EC 5.3.3.2
   Isopentenyl diphosphate <=> Dimethylallyl diphosphate  (cytosol)
   Genes: WP_012615746.1

94. Dimethylallyltranstransferase (DMATT), EC 2.5.1.1
   Dimethylallyl diphosphate + Isopentenyl diphosphate => Geranyl diphosphate + Diphosphate  (cytosol)
   Genes: WP_012616184.1 or WP_083768882.1

95. Geranyltranstransferase (GRTT), EC 2.5.1.10
   Geranyl diphosphate + Isopentenyl diphosphate => Farnesyl diphosphate + Diphosphate  (cytosol)
   Genes: WP_012616184.1 or WP_012616221.1

96. Octaprenyl pyrophosphate synthase (OCTDPS), EC 2.5.1.90
   Farnesyl diphosphate + 5 Isopentenyl diphosphate => All-trans-Octaprenyl diphosphate + 5 Diphosphate  (cytosol)
   Genes: WP_012616184.1 or WP_015941779.1

97. 1,4-dihydroxy-2-naphthoate octaprenyltransferase (DHNAOT)
   1,4-Dihydroxy-2-naphthoate + All-trans-Octaprenyl diphosphate => 2-Demethylmenaquinone 8 + CO2 + H+ + Diphosphate  (cytosol)
   Genes: WP_012616435.1

98. S-adenosylmethione:2-demethylmenaquinone methyltransferase (AMMQT8_2)
   2-Demethylmenaquinone 8 + S-Adenosyl-L-methionine => S-Adenosyl-L-homocysteine + H+ + Menaquinone 8  (cytosol)
   Genes: WP_012615483.1

99. L-aspartate oxidase (ASPO4)
   L-Aspartate + Menaquinone 8 => H+ + Iminoaspartate + Menaquinol 8  (cytosol)
   Genes: WP_015940532.1

100. 1,4-dihydroxy-2-naphthoate octaprenyltransferase (DHNAOT4), EC 2.5.1.74
   1,4-Dihydroxy-2-naphthoate + H+ + All-trans-Octaprenyl diphosphate => 2-Demethylmenaquinol 8 + CO2 + Diphosphate  (cytosol)
   Genes: WP_012616435.1

101. S-adenosylmethione:2-demthylmenaquinole methyltransferase (menaquinone 8) (AMMQLT8), EC 2.1.1.163
   2-Demethylmenaquinol 8 + S-Adenosyl-L-methionine => S-Adenosyl-L-homocysteine + H+ + Menaquinol 8  (cytosol)
   Genes: WP_012615483.1 or WP_012615803.1 or WP_015940974.1 or WP_015940975.1

102. Undecaprenyl diphosphate synthase (UDCPDPS), EC 2.5.1, 2.5.1.31, 2.5.1.
   Farnesyl diphosphate + 8 Isopentenyl diphosphate => 8 Diphosphate + Undecaprenyl diphosphate  (cytosol)
   Genes: WP_012615834.1

103. Lipoyl(octanoyl) transferase (LIPOCT)
   H+ + Octanoyl-ACP (n-C8:0ACP) => Acyl carrier protein + Octanoate (protein bound)  (cytosol)
   Genes: WP_012616404.1

104. 3-methyl-2-oxobutanoate hydroxymethyltransferase (MOHMT), EC 2.1.2.11
   3-Methyl-2-oxobutanoate + H2O + 5,10-Methylenetetrahydrofolate => 2-Dehydropantoate + 5,6,7,8-Tetrahydrofolate  (cytosol)
   Genes: WP_015941633.1

105. 2-dehydropantoate 2-reductase (DPR), EC 1.1.1.169
   2-Dehydropantoate + H+ + NADPH => NADP+ + (R)-Pantoate  (cytosol)
   Genes: WP_012615584.1 or WP_012616378.1 or WP_012616514.1

106. NAD diphosphatase (NADDP), EC 3.6.1.9
   H2O + NAD+ => AMP + 2 H+ + NMN  (cytosol)
   Genes: WP_012615632.1 or WP_015942341.1

107. Nicotinamide-nucleotide adenylyltransferase (NMNAT), EC 2.7.7.18
   ATP + H+ + NMN => NAD+ + Diphosphate  (cytosol)
   Genes: WP_015941795.1

108. NAD kinase (NADK), EC 2.7.1.23
   ATP + NAD+ => ADP + H+ + NADP+  (cytosol)
   Genes: WP_015940353.1

109. Nicotinic acid mononucleotide pyrophosphorylase (NAMNPP), EC 6.3.4.21
   ATP + H2O + Nicotinate + 5-Phospho-alpha-D-ribose 1-diphosphate => ADP + Nicotinate D-ribonucleotide + Phosphate + Diphosphate  (cytosol)
   Genes: WP_012615419.1

110. Nmn hydrolysis (NMNR), EC 3.1.3.5
   H2O + NMN => Phosphate + N Ribosylnicotinamide C11H15N2O5  (extracellular space)
   Genes: WP_012615337.1

111. Ribosylnicotinamide kinase (RNMK), EC 2.7.1.22
   ATP + N Ribosylnicotinamide C11H15N2O5 => ADP + H+ + NMN  (cytosol)

112. O-succinylbenzoate-CoA synthase (SUCBZS), EC 4.2.1.113
   2-Succinyl-6-hydroxy-2,4-cyclohexadiene-1-carboxylate => H2O + O-Succinylbenzoate  (cytosol)
   Genes: WP_015941371.1

113. O-succinylbenzoate-CoA ligase (SUCBZL), EC 6.2.1.26
   ATP + CoA + O-Succinylbenzoate => AMP + Diphosphate + O-Succinylbenzoyl-CoA  (cytosol)
   Genes: WP_012616433.1

114. Naphthoate synthase (NPHS), EC 4.1.3.36
   O-Succinylbenzoyl-CoA => CoA + 1,4-Dihydroxy-2-naphthoate  (cytosol)
   Genes: WP_012616436.1